Glycerophospholipid metabolism - Streptomyces coeruleorubidus
KEGG pathway scoe00564
Organism: Streptomyces coeruleorubidus (Prokaryotes > Bacteria > Actinomycetota > Streptomyces)
The steps and any description are KEGG's general ones. This genome's genes are matched to them by orthology.
Class: Metabolism > Lipid metabolism

Phosphatidylcholine (PC) biosynthesis, PE => PC (module M00091, complete in this genome)
1. Phosphatidylethanolamine => Phosphatidyl-N-methylethanolamine. S-Adenosyl-L-methionine + Phosphatidylethanolamine <=> S-Adenosyl-L-homocysteine + Phosphatidyl-N-methylethanolamine (R02056, EC 2.1.1.17). Catalysed by phosphatidylethanolamine/phosphatidyl-N-methylethanolamine N-methyltransferase: CP976_19200, CP976_24095.
2. Phosphatidyl-N-methylethanolamine => Phosphatidyl-N-dimethylethanolamine. S-Adenosyl-L-methionine + Phosphatidyl-N-methylethanolamine <=> S-Adenosyl-L-homocysteine + Phosphatidyl-N-dimethylethanolamine (R03424, EC 2.1.1.71). Catalysed by phosphatidylethanolamine/phosphatidyl-N-methylethanolamine N-methyltransferase: CP976_19200, CP976_24095.
3. Phosphatidyl-N-dimethylethanolamine => Phosphatidylcholine. S-Adenosyl-L-methionine + Phosphatidyl-N-dimethylethanolamine <=> S-Adenosyl-L-homocysteine + Phosphatidylcholine (R01320, EC 2.1.1.71). Catalysed by phosphatidylethanolamine/phosphatidyl-N-methylethanolamine N-methyltransferase: CP976_19200, CP976_24095.

Phosphatidylethanolamine (PE) biosynthesis, PA => PS => PE (module M00093, complete in this genome)
1. Phosphatidate => CDP-diacylglycerol. CTP + Phosphatidate <=> Diphosphate + CDP-diacylglycerol (R01799, EC 2.7.7.41). Catalysed by phosphatidate cytidylyltransferase: CP976_31025.
2. CDP-diacylglycerol => Phosphatidylserine. CDP-diacylglycerol + L-Serine <=> CMP + Phosphatidylserine (R01800, EC 2.7.8.8). Catalysed by CDP-diacylglycerol---serine O-phosphatidyltransferase: pssA (CP976_35245).
3. Phosphatidylserine => Phosphatidylethanolamine. Phosphatidylserine <=> Phosphatidylethanolamine + CO2 (R02055, EC 4.1.1.65). Catalysed by phosphatidylserine decarboxylase: CP976_35250.

Further reactions
  1,2-Diacyl-sn-glycerol => Phosphatidate. ATP + 1,2-Diacyl-sn-glycerol <=> ADP + Phosphatidate (R02240, EC 2.7.1.107). Catalysed by diacylglycerol kinase (ATP): CP976_09235.
  Phosphatidylcholine => Choline phosphate + 1,2-Diacyl-sn-glycerol. Phosphatidylcholine + H2O <=> 1,2-Diacyl-sn-glycerol + Choline phosphate (R01312, EC 3.1.4.3). Catalysed by phospholipase C: CP976_36735.
  sn-Glycero-3-phosphocholine => sn-Glycerol 3-phosphate + Choline. sn-Glycero-3-phosphocholine + H2O <=> Choline + sn-Glycerol 3-phosphate (R01030, EC 3.1.4.46). Catalysed by glycerophosphoryl diester phosphodiesterase: CP976_05145, CP976_08075, CP976_08860, CP976_11305, CP976_13040, CP976_15390, CP976_21590, CP976_31165, CP976_36005.
  sn-Glycerol 3-phosphate <=> Glycerone phosphate. sn-Glycerol 3-phosphate + NAD+ <=> Glycerone phosphate + NADH + H+ (R00842, EC 1.1.1.94). Catalysed by glycerol-3-phosphate dehydrogenase (NAD(P)+): CP976_30735.
  1-Acyl-sn-glycerol 3-phosphate => Phosphatidate. Phosphatidate + CoA <=> 1-Acyl-sn-glycerol 3-phosphate + Acyl-CoA (R02241, EC 2.3.1.51). Catalysed by 1-acyl-sn-glycerol-3-phosphate acyltransferase: CP976_06520, CP976_08865, CP976_09980, CP976_12265.
  Glycerone phosphate => sn-Glycerol 1-phosphate. sn-Glycerol 1-phosphate + NAD+ <=> Glycerone phosphate + NADH + H+ (R05679, EC 1.1.1.261). Catalysed by glycerol-1-phosphate dehydrogenase [NAD(P)+]: CP976_37075.
  Glycerone phosphate => sn-Glycerol 1-phosphate. sn-Glycerol 1-phosphate + NADP+ <=> Glycerone phosphate + NADPH + H+ (R05680, EC 1.1.1.261). Catalysed by glycerol-1-phosphate dehydrogenase [NAD(P)+]: CP976_37075.
  sn-Glycerol 3-phosphate <=> Glycerone phosphate. sn-Glycerol 3-phosphate + NADP+ <=> Glycerone phosphate + NADPH + H+ (R00844, EC 1.1.1.94). Catalysed by glycerol-3-phosphate dehydrogenase (NAD(P)+): CP976_30735.
  sn-Glycerol 3-phosphate <=> Glycerone phosphate. sn-Glycerol 3-phosphate + FAD <=> Glycerone phosphate + FADH2 (R00848, EC 1.1.5.3). Catalysed by glycerol-3-phosphate dehydrogenase: CP976_09390, CP976_26470.
  Phosphatidylethanolamine => Ethanolamine phosphate + 1,2-Diacyl-sn-glycerol. Phosphatidylethanolamine + H2O <=> 1,2-Diacyl-sn-glycerol + Ethanolamine phosphate (R02052, EC 3.1.4.3). Catalysed by phospholipase C: CP976_36735.
  sn-Glycero-3-phosphoethanolamine => Ethanolamine + sn-Glycerol 3-phosphate. sn-Glycero-3-phosphoethanolamine + H2O <=> Ethanolamine + sn-Glycerol 3-phosphate (R01470, EC 3.1.4.46). Catalysed by glycerophosphoryl diester phosphodiesterase: CP976_05145, CP976_08075, CP976_08860, CP976_11305, CP976_13040, CP976_15390, CP976_21590, CP976_31165, CP976_36005.
  CDP-diacylglycerol => Phosphatidylglycerophosphate. CDP-diacylglycerol + sn-Glycerol 3-phosphate <=> CMP + Phosphatidylglycerophosphate (R01801, EC 2.7.8.5). Catalysed by CDP-diacylglycerol---glycerol-3-phosphate 3-phosphatidyltransferase: pgsA (CP976_31595).
  Phosphatidylglycerol => 1,2-Diacyl-sn-glycerol + 1,2-Diacyl-sn-glycerol. Phosphatidylglycerol + H2O <=> 1,2-Diacyl-sn-glycerol + sn-Glycerol 3-phosphate (R02027, EC 3.1.4.3). Catalysed by phospholipase C: CP976_36735.
  CDP-diacylglycerol + Phosphatidylglycerol => Cardiolipin. Phosphatidylglycerol + CDP-diacylglycerol <=> Cardiolipin + CMP (R02030, EC 2.7.8.41). Catalysed by cardiolipin synthase (CMP-forming): CP976_07875.

Modules complete in this genome
  Phosphatidylcholine (PC) biosynthesis, PE => PC (M00091)
  Phosphatidylethanolamine (PE) biosynthesis, PA => PS => PE (M00093)
